Tetrahydrofolate biosynthesis in Neolewinella xylanilytica

Class: Cofactor biosynthesis. Proteins placed by automatic annotation (unreviewed entries).

Sub-pathway: 2-amino-4-hydroxy-6-hydroxymethyl-7,8-dihydropteridine diphosphate from 7,8-dihydroneopterin triphosphate
Step 3 of 4: dihydroneopterin aldolase (EC 4.1.2.25). Genes: CLV84_3946 (A0A2S6I1F3)
  7,8-dihydroneopterin = 6-hydroxymethyl-7,8-dihydropterin + glycolaldehyde [RHEA:10540]

Sub-pathway: 5,6,7,8-tetrahydrofolate from 7,8-dihydrofolate
Step 1 of 1: dihydrofolate reductase (EC 1.5.1.3). Genes: CLV84_1801 (A0A2S6IBF8)
  (6S)-5,6,7,8-tetrahydrofolate + NADP(+) = 7,8-dihydrofolate + NADPH + H(+) [RHEA:15009]

Not placed at a step:
Other members. Genes: CLV84_3282 (A0A2S6I5A6)
